Lipoprotein biosynthesis (signal peptide cleavage) in Gordonia aichiensis NBRC 108223

Class: Protein modification. Proteins placed by automatic annotation (unreviewed entries).

Other members. Genes: lspA (GOACH_16_00960, L7KM68), lspA (GOACH_33_00200, L7KQJ9)
